Organism: Mus musculus

Inferred computationally, by protein orthology, from the curated human pathway; names of forms and residue numbers follow that pathway's proteins.

Steps, following the curated links (steps without a link are placed after those that make their inputs):

(1) Cis-homodimerization of nectins
Inputs: 2 Nectin
Outputs: Nectin cis-homodimer
Compartment: plasma membrane
Where:
  Nectin = any of Nectin1, Nectin3, Nectin4, Nectin2
  Nectin cis-homodimer = complex of 2 Nectin
Evidence (PubMed): 17942295, 9845526
Leads to: step 2

(2) Transhomodimerization of Nectins
Inputs: 2 Nectin cis-homodimer [plasma membrane]
Outputs: Nectin trans homodimer [cell junction]
Where:
  Nectin trans homodimer = complex of 2 Nectin cis-homodimer
Evidence (PubMed): 18593353, 17942295, 9845526, 10225955

(3) Interaction of Nectins with Afadin
Inputs: Afdn [cytosol] + Nectin [plasma membrane]
Outputs: Nectin:afadin [plasma membrane]
Where:
  Nectin:afadin = complex of Afdn, Nectin
Evidence (PubMed): 18648374, 10225955, 12456712

(4) ANG binds F-actin
Inputs: F-actin [plasma membrane] + ANG [extracellular region]
Outputs: F-actin:ANG [plasma membrane]
Where:
  F-actin:ANG = complex of F-actin, ANG
Evidence (PubMed): 19354288, 25372031

(5) Transhomodimerization of Nectin-like (Necl) proteins
Inputs: 2 Necl-1/Necl-2/Necl-3 homodimer [plasma membrane]
Outputs: Necl-1/Necl-2/Necl-3 trans homodimer [cell junction]
Where:
  Necl-1/Necl-2/Necl-3 homodimer = any of Necl-1 dimer, Necl-2 dimer, Necl-3 dimer
  Necl-1 dimer = complex of 2 CADM3
  Necl-2 dimer = complex of 2 CADM1
  Necl-3 dimer = complex of 2 CADM2
  Necl-1/Necl-2/Necl-3 trans homodimer = complex of 2 Necl-1/Necl-2/Necl-3 homodimer
Evidence (PubMed): 12050160, 18648374, 17967169, 17942295, 16467305, 15363801

(6) Interaction of cadherin with Beta/gamma catenin, alpha catenin and p120 catenin
Inputs: CTNND1 + Beta-catenin/gamma catenin + Ctnna1 + Classic Cadherin
Outputs: Cadherin:Catenin complex
Compartment: plasma membrane
Where:
  Beta-catenin/gamma catenin = any of beta-catenin, Jup
  beta-catenin = any of CTNNB1
  Classic Cadherin = any of CDH1(155-882) (Cdh1), CDH2, CDH12, VE-cadherin (Cdh5), CDH10, Cdh11(54-796), CDH13, CDH15, CDH18, CDH24, CDH3, CDH4, CDH6, CDH7, Cdh8, CDH9, CDH17
  Cadherin:Catenin complex = complex of CTNND1, Beta-catenin/gamma catenin, Ctnna1, Classic Cadherin
Evidence (PubMed): 17158740, 17005550, 7806582, 16025097, 16325583, 18093941

(7) Connection of adjacent cells through calcium-dependent trans-dimerization of cadherin
Inputs: 2 Ca2+ [plasma membrane] + 2 Classic Cadherin [plasma membrane]
Outputs: Cadherin trans-homodimer [cell junction]
Where:
  Cadherin trans-homodimer = complex of 2 Classic Cadherin
Evidence (PubMed): 17158740, 16025097, 9219219, 17539752

Participating genes (sub-pathways included) (191): 6881, 7999, 9093, Adam19, Adam33, Adrm1, Afdn, Amot, Ang, Angptl4, Arhgap32, Banp, Birc2, Cadm1, Cadm2, Cadm3, Canx, Cbll1, Cdc42, Cdh1, Cdh10, Cdh11, Cdh12, Cdh13, Cdh15, Cdh17, Cdh18, Cdh2, Cdh24, Cdh3, Cdh4, Cdh5, Cdh6, Cdh7, Cdh8, Cdh9, Csnk2a1, Csnk2a2, Csnk2b, Ctbp1, Ctbp2, Ctnna1, Ctnnb1, Ctnnd1, Ctsb, Ctsl, Ctss, Dad1, Ddost, Dnm2, Dnttip1, Dock1, Eed, Elmo1, Eps15, Ezh2, Farp2, Furin, Fyn, Ganab, H2ab1, H2ab2, H2ab3, H2ac1, H2ac10, H2ac11, H2ac12, H2ac13, H2ac15, H2ac20, H2ac22, H2ac23, H2ac4, H2ac6, H2ac7, H2ac8, H2aj, H2ax, H2az2, H2bc1, H2bc12, H2bc18, H2bc21, H2bc22, H2bc26, H2bc27, H2bc3, H2bc4, H2bc7, H2bc9, H3-3a, H3c1, H3c2, H4c1, Hace1, Hdac1, Hdac2, Hist1h2ap, Hist2h2aa1, Hoxc8, Il6, Il6ra, Il6st, Ilf3, Jak1, Jak2, Jup, Kdm1a, Kmt5a, Mdm2, Mogs, Mtbp, Nectin1, Nectin2, Nectin3, Nectin4, Nfkb1, Ost4, Ostc, Pcsk6, Pcsk7, Pip5k1c, Pomt1, Pomt2, Prkcsh, Psma1, Psma2, Psma3, Psma4, Psma5, Psma6, Psma7, Psmb1, Psmb2, Psmb3, Psmb4, Psmb5, Psmb6, Psmb7, Psmc1, Psmc2, Psmc3, Psmc4, Psmc5, Psmc6, Psmd1, Psmd11, Psmd12, Psmd13, Psmd14, Psmd2, Psmd3, Psmd6, Psmd7, Psmd8, Pvr, Rac1, Rack1, Rbbp4, Rbbp7, Rela, Rnf19b, Rpn1, Rpn2, Rps27a, Sec11a, Sec11c, Smarca4, Sp1, Spcs1, Spcs2, Spcs3, Src, Stat3, Stt3a, Suz12, Tiam1, Tle1, Tmem258, Traf7, Twist1, Tyk2, Uba52, Ubb, Ubc, Vav2, Vcl, Xiap, Zeb1, Zeb2, Zmym2

These steps make up the pathway: Adherens junctions interactions
Reactome R-MMU-418990; GO: adherens junction organization (GO:0034332)

Parent pathway: Cell-cell junction organization
Contains the pathways:
- Activation of STAT3 by cadherin engagement
- Regulation of Homotypic Cell-Cell Adhesion
- Nectin/Necl trans heterodimerization

Evidence (PubMed): 18365233, 19081036, 16025097, 17854762